Organism: Hibiscus syriacus. Proteins placed by automatic annotation (unreviewed entries).

Member: 2-(3-amino-3-carboxypropyl)histidine synthase (EC 2.5.1.108). Genes: F3Y22_tig00112206pilonHSYRG00004 (A0A6A2YD55)
  L-histidyl-[translation elongation factor 2] + S-adenosyl-L-methionine = 2-[(3S)-amino-3-carboxypropyl]-L-histidyl-[translation elongation factor 2] + S-methyl-5'-thioadenosine + H(+) [RHEA:36783]
Member: diphthine methyl ester synthase (EC 2.1.1.314). Genes: F3Y22_tig00018093pilonHSYRG00046 (A0A6A3C0Q1)
  2-[(3S)-amino-3-carboxypropyl]-L-histidyl-[translation elongation factor 2] + 4 S-adenosyl-L-methionine = diphthine methyl ester-[translation elongation factor 2] + 4 S-adenosyl-L-homocysteine + 3 H(+) [RHEA:42652]
Other members. Genes: F3Y22_tig00116971pilonHSYRG00917 (A0A6A2XJG0)

Pathway: peptidyl-diphthamide biosynthesis (protein modification) in Hibiscus syriacus.
